Wybutosine-tRNA(Phe) biosynthesis in Mucor ambiguus

Class: tRNA modification. Proteins placed by automatic annotation (unreviewed entries).

Member: tRNA 4-demethylwyosine synthase (AdoMet-dependent) (EC 4.1.3.44). Genes: MAM1_0056c03628 (A0A0C9MQ92)
  N(1)-methylguanosine(37) in tRNA(Phe) + pyruvate + S-adenosyl-L-methionine = 4-demethylwyosine(37) in tRNA(Phe) + 5'-deoxyadenosine + L-methionine + CO2 + H2O [RHEA:36347]
